A KEGG organism pathway
Organism: Xanthomonas citri subsp. citri 306 (Prokaryotes > Bacteria > other Gammaproteobacteria > Xanthomonas)
The steps and any description are KEGG's general ones. This genome's genes are matched to them by orthology.

## Reaction sequence 1 (genes listed for only part of it)
(1) D-Glucose 1-phosphate => ADP-glucose. Reaction R00948. No gene is listed for this step.
(2) ADP-glucose => Amylose. ADP-glucose + Amylose <=> ADP + Amylose (R02421, EC 2.4.1.21). Catalysed by starch synthase: J151_00548.
(3) Amylose <=> Starch (R02110, EC 2.4.1.18). Catalysed by 1,4-alpha-glucan branching enzyme: J151_00273, J151_00549.
(4) Starch => Maltodextrin. Starch + n H2O <=> (n+1) Maltodextrin (R11261, EC 3.2.1.68). Catalysed by isoamylase: J151_00554, J151_03442.
(5) Maltodextrin <=> 1-alpha-D-[(1->4)-alpha-D-Glucosyl](n-1)-alpha-D-glucopyranoside (R01824, EC 5.4.99.15). Catalysed by (1->4)-alpha-D-glucan 1-alpha-D-glucosylmutase: J151_00552.
(6) 1-alpha-D-[(1->4)-alpha-D-Glucosyl](n-1)-alpha-D-glucopyranoside => alpha,alpha-Trehalose. 1-alpha-D-[(1->4)-alpha-D-Glucosyl](n-1)-alpha-D-glucopyranoside + H2O <=> alpha,alpha-Trehalose + Maltodextrin (R11256, EC 3.2.1.141). Catalysed by maltooligosyltrehalose trehalohydrolase: J151_00550.

## Further reactions
  D-Glucose 1-phosphate => UDP-glucose. UTP + D-Glucose 1-phosphate <=> Diphosphate + UDP-glucose (R00289, EC 2.7.7.9). Catalysed by UTP--glucose-1-phosphate uridylyltransferase: J151_02464.
  Starch => D-Glucose 1-phosphate. Starch + Orthophosphate <=> Amylose + D-Glucose 1-phosphate (R02111, EC 2.4.1.1). Catalysed by 4-alpha-glucanotransferase: J151_00551.
  D-Glucose 1-phosphate <=> D-Glucose 6-phosphate (R08639, EC 5.4.2.2). Catalysed by phosphomannomutase / phosphoglucomutase: J151_03764, J151_04091.
  D-Glucose => D-Glucose 6-phosphate. ATP + D-Glucose <=> ADP + D-Glucose 6-phosphate (R00299, EC 2.7.1.2). Catalysed by glucokinase: J151_02229, J151_03256, J151_03302.
  alpha,alpha-Trehalose => D-Glucose. alpha,alpha-Trehalose + H2O <=> 2 D-Glucose (R00010, EC 3.2.1.28). Catalysed by alpha,alpha-trehalase: J151_00726.
  D-Glucose 6-phosphate <=> D-Fructose 6-phosphate (R00771, EC 5.3.1.9). Catalysed by glucose-6-phosphate isomerase: J151_01945.
  UDP-glucose + D-Glucose 6-phosphate => alpha,alpha'-Trehalose 6-phosphate. UDP-glucose + alpha-D-Glucose 6-phosphate <=> UDP + alpha,alpha'-Trehalose 6-phosphate (R02737, EC 2.4.1.15). Catalysed by trehalose 6-phosphate synthase: J151_03396.
  alpha,alpha'-Trehalose 6-phosphate => alpha,alpha-Trehalose. alpha,alpha'-Trehalose 6-phosphate + H2O <=> alpha,alpha-Trehalose + Orthophosphate (R02778, EC 3.1.3.12). Catalysed by trehalose 6-phosphate phosphatase: J151_03394.
  alpha-Maltose 1-phosphate => Amylose. alpha-Maltose 1-phosphate + Amylose(n) <=> Orthophosphate + Amylose(n+2) (R09994, EC 2.4.99.16). Catalysed by starch synthase (maltosyl-transferring): J151_00271.
  Cellobiose => D-Glucose. Cellobiose + H2O <=> 2 D-Glucose (R00306, EC 3.2.1.21). Catalysed by beta-glucosidase: J151_01595, J151_01949, J151_03262, J151_04048, J151_04414.
  6-Phospho-beta-D-glucosyl-(1,4)-D-glucose => D-Glucose 6-phosphate + D-Glucose. 6-Phospho-beta-D-glucosyl-(1,4)-D-glucose + H2O <=> D-Glucose + D-Glucose 6-phosphate (R00839, EC 3.2.1.86). Catalysed by 6-phospho-beta-glucosidase: J151_03267.
  Cellulose => Cellodextrin. Cellulose + H2O <=> Cellulose + Cellodextrin (R11307, EC 3.2.1.4). Catalysed by endoglucanase: J151_00141, J151_00142, J151_00143, J151_00467, J151_00735, J151_02699.
  Cellodextrin => Cellobiose + D-Glucose. Cellodextrin + (n-2) H2O <=> (n-2) D-Glucose + Cellobiose (R02887, EC 3.2.1.21). Catalysed by beta-glucosidase: J151_01595, J151_01949, J151_03262, J151_04048, J151_04414.
  Cellodextrin <=> Cellobiose (R11308, EC 3.2.1.4). Catalysed by endoglucanase: J151_00141, J151_00142, J151_00143, J151_00467, J151_00735, J151_02699.
  Starch <=> Dextrin + Maltose (R02112, EC 3.2.1.1). Catalysed by alpha-amylase: J151_00923; maltose alpha-D-glucosyltransferase / alpha-amylase: J151_00272.
  Maltose => D-Glucose. Maltose + H2O <=> 2 D-Glucose (R00028, EC 3.2.1.20). Catalysed by alpha-glucosidase: J151_02781, J151_02785, J151_03497.
  Maltose <=> alpha,alpha-Trehalose (R01557, EC 5.4.99.16). Catalysed by maltose alpha-D-glucosyltransferase / alpha-amylase: J151_00272.
  Maltose => D-Glucose + Amylose. Amylose + n D-Glucose <=> n Maltose (R05196, EC 2.4.1.25). Catalysed by 4-alpha-glucanotransferase: J151_00551.
  Maltodextrin => Maltose. Maltodextrin + H2O <=> Maltose (R11262, EC 3.2.1.1). Catalysed by alpha-amylase: J151_00923; maltose alpha-D-glucosyltransferase / alpha-amylase: J151_00272.
  Sucrose => D-Glucose + D-Fructose. Sucrose + H2O <=> D-Fructose + D-Glucose (R00801, EC 3.2.1.20). Catalysed by alpha-glucosidase: J151_02781, J151_02785, J151_03497.
  D-Fructose => D-Fructose 6-phosphate. ATP + D-Fructose <=> ADP + D-Fructose 6-phosphate (R00760, EC 2.7.1.4). Catalysed by fructokinase: J151_01710.
  Sucrose => D-Fructose + Amylose. Sucrose + Amylose <=> D-Fructose + Amylose (R01823, EC 2.4.1.4). Catalysed by amylosucrase: J151_03678.
  UDP-glucose => Cellulose. UDP-glucose + Cellulose <=> UDP + Cellulose (R02889, EC 2.4.1.12). Catalysed by cellulose synthase (UDP-forming): J151_03703.
  beta-D-Glucoside => D-Glucose. beta-D-Glucoside + H2O <=> D-Glucose + ROH (R03527, EC 3.2.1.21). Catalysed by beta-glucosidase: J151_01595, J151_01949, J151_03262, J151_04048, J151_04414.

This pathway is Starch and sucrose metabolism - Xanthomonas citri subsp. citri 306.
KEGG pathway xct00500
Class: Metabolism > Carbohydrate metabolism
